A KEGG organism pathway
Organism: Corynebacterium marinum (Prokaryotes > Bacteria > Actinomycetota > Corynebacterium)
The steps and any description are KEGG's general ones. This genome's genes are matched to them by orthology.

Genes
B840_12445: putative cell wall hydrolase [K01448; EC 3.5.1.28]
ppiA (B840_00115): putative peptidyl-prolyl cis-trans isomerase A [K03767; EC 5.2.1.8]

The pathway described above: Cationic antimicrobial peptide (CAMP) resistance - Corynebacterium marinum
KEGG pathway cmq01503
Class: Human Diseases > Drug resistance: antimicrobial

Cationic antimicrobial peptides (CAMPs) play an important role in host defense against microbial infection and are key components of the innate immune response. These are found among all classes of life ranging from prokaryotes to humans. In addition to the natural peptides, thousands of synthetic variants have been produced. CAMPs weaken the integrity of the bacterial inner and outer membranes and subsequently kill bacterial cells. On the other hand, bacteria have developed a number of mechanisms against CAMPs. These resistance mechanisms include decreased affinity to CAMPs by substitution of anionic cell surface constituents with cationic molecules; biosynthesis and crosslinking of cell envelope components; external trapping mechanisms that bind or neutralize the CAMPs by direct secretion of proteins, or the release of CAMPs binding molecules from the host cell surface; membrane efflux pumps; and production of peptidases.
